Novobiocin biosynthesis - Desulfurispirillum indicum
KEGG pathway din00401
Organism: Desulfurispirillum indicum (Prokaryotes > Bacteria > Chrysiogenota > Desulfurispirillum)
Genes are placed on KEGG's reference pathway by orthology. The organism may not use every step.
Only part of this genome's gene assignments is listed here.
Class: Metabolism > Biosynthesis of other secondary metabolites

Reactions
L-Tyrosine <=> 3-(4-Hydroxyphenyl)pyruvate. L-Tyrosine + 2-Oxoglutarate <=> 3-(4-Hydroxyphenyl)pyruvate + L-Glutamate (R00734, EC 2.6.1.1, 2.6.1.9). Catalysed by aspartate aminotransferase: Selin_0632; histidinol-phosphate aminotransferase: Selin_0722, Selin_1653.
